Organism: Vreelandella arcis. Proteins placed by automatic annotation (unreviewed entries).

Sub-pathway: betaine aldehyde from choline (cytochrome c reductase route)
Step 1 of 1: choline dehydrogenase (EC 1.1.99.1). Genes: SAMN04487951_107207 (A0A1H0DQ14)
  choline + A = betaine aldehyde + AH2 [RHEA:17433]

Sub-pathway: betaine from betaine aldehyde
Step 1 of 1: betaine-aldehyde dehydrogenase (EC 1.2.1.8); choline dehydrogenase (EC 1.1.99.1). Genes: betA (SAMN04487951_10284, A0A1G9YCR8)
  betaine aldehyde + NAD(+) + H2O = glycine betaine + NADH + 2 H(+) [RHEA:15305]
  choline + A = betaine aldehyde + AH2 [RHEA:17433]
Step 1 of 1: betaine-aldehyde dehydrogenase (EC 1.2.1.8). Genes: betB (SAMN04487951_10285, A0A1G9YAY7)
  betaine aldehyde + NAD(+) + H2O = glycine betaine + NADH + 2 H(+) [RHEA:15305]
  betaine aldehyde + NADP(+) + H2O = glycine betaine + NADPH + 2 H(+) [RHEA:30067]

Not placed at a step:
Other members. Genes: betI (SAMN04487951_10286, A0A1G9YBE7)

Pathway: betaine biosynthesis via choline pathway (amine and polyamine biosynthesis) in Vreelandella arcis.
